Oxidative phosphorylation - Thermococcus kodakarensis
KEGG pathway tko00190
Organism: Thermococcus kodakarensis (Prokaryotes > Archaea > Methanobacteriota > Thermococcus)
Derived from the reference map by orthology, which does not show that the pathway is active here.
Class: Metabolism > Energy metabolism

Reactions:
* Ubiquinone + NADH + H+ => Ubiquinol + NAD+. Ubiquinone + NADH + H+ + 4 H+ <=> Ubiquinol + NAD+ + 4 H+ (R11945, EC 7.1.1.2). Catalysed by NADH-quinone oxidoreductase subunit B: NADH dehydrogenase subunit B (TK1217); NADH-quinone oxidoreductase subunit C: NADH dehydrogenase subunit C (TK1216); NADH-quinone oxidoreductase subunit D: NADH dehydrogenase subunit D (TK1215); NADH-quinone oxidoreductase subunit E: NADH dehydrogenase subunit E (TK1614); NADH-quinone oxidoreductase subunit F: NADH:ubiquinone oxidoreductase (TK1613); NADH-quinone oxidoreductase subunit H: membrane bound hydrogenase (TK1218); NADH-quinone oxidoreductase subunit I: NADH dehydrogenase subunit I (TK1214); NADH-quinone oxidoreductase subunit K: TK1221; NADH-quinone oxidoreductase subunit M: NADH dehydrogenase subunit M (TK1219); NADH-quinone oxidoreductase subunit N: NADH dehydrogenase subunit N (TK1220).

Other genes on the map:
* V-type ATP synthase subunit A (TK1602): archaeal/vacuolar-type H+-ATPase [K02117; EC 7.1.2.2, 7.2.2.1]
* V-type ATP synthase subunit B (TK1603): archaeal/vacuolar-type H+-ATPase [K02118]
* V-type ATP synthase subunit C (TK1600): archaeal/vacuolar-type H+-ATPase [K02119]
* V-type ATP synthase subunit D (TK1604): archaeal/vacuolar-type H+-ATPase [K02120]
* V-type ATP synthase subunit E (TK1599): archaeal/vacuolar-type H+-ATPase [K02121]
* V-type ATP synthase subunit F (TK1601): archaeal/vacuolar-type H+-ATPase [K02122]
* V-type ATP synthase subunit H (TK1596): archaeal/vacuolar-type H+-ATPase [K02107, K02121]
* V-type ATP synthase subunit I (TK1597): archaeal/vacuolar-type H+-ATPase [K02123]
* V-type ATP synthase subunit K (TK1598): archaeal/vacuolar-type H+-ATPase [K02124]
* inorganic pyrophosphatase (TK1700): inorganic pyrophosphatase [K01507; EC 3.6.1.1]

Compounds on the reference map, across all species:
H2O; ATP; NAD+; NADH; Oxygen; ADP; Orthophosphate; Diphosphate; Succinate; FMN; H+; Fumarate; Ubiquinol; Ubiquinone; Cytochrome c; Triphosphate

Modules complete in this genome:
* V/A-type ATPase, prokaryotes (M00159)
